A KEGG organism pathway
Organism: Robbsia andropogonis (Prokaryotes > Bacteria > Betaproteobacteria > Robbsia)
Derived from the reference map by orthology, which does not show that the pathway is active here.
Only part of this genome's gene assignments is listed here.

Reactions
* L-Tyrosine <=> 3-(4-Hydroxyphenyl)pyruvate. L-Tyrosine + 2-Oxoglutarate <=> 3-(4-Hydroxyphenyl)pyruvate + L-Glutamate (R00734, EC 2.6.1.57, 2.6.1.9). Catalysed by histidinol-phosphate aminotransferase: hisC (ACQUFY_06165); aromatic-amino-acid transaminase: ACQUFY_15195.

This pathway is Novobiocin biosynthesis - Robbsia andropogonis.
KEGG pathway rand00401
Class: Metabolism > Biosynthesis of other secondary metabolites
